Tetrahydrobiopterin biosynthesis in Xenopus laevis

Class: Cofactor biosynthesis. Proteins placed by automatic annotation (unreviewed entries).

Other members. Genes: LOC495178 (Q5XGN9), pts.S (A0A1L8GD72), pts.L (A0A8J0V0D6)
